One subsystem of AGORA2 Auritidibacter ignavus IMMIB L 1656, a genome-scale metabolic model of Auritidibacter ignavus IMMIB L 1656, version 2.01: 7 reactions and 10 genes.

reaction | equation | compartment | EC | gene rule | PMID
Alanine Racemase | L-alanine ⇌ D-alanine | cytosol | 5.1.1.1 | Auritidibacter_ignavus_IMMIB_L_1656__.RAST.CDS.569 | -
D-alanine--D-alanine ligase (EC 6.3.2.4) | 2 D-alanine + ATP → ADP + D-Alanyl-D-alanine + H+ + phosphate | cytosol | 6.3.2.4 | - | -
D-Amino acid dehydrogenase | D-alanine + FAD + H2O → FADH2 + Ammonium + Pyruvate | cytosol | 1.4.99.1 | Auritidibacter_ignavus_IMMIB_L_1656__.RAST.CDS.2090 | -
L-Asparagine Amidohydrolase / Cyanoamino Acid Metabolism / Nitrogen Metabolism Ec:3.5.1.1 Ec:3.5.1.38 | L-asparagine + H2O → L-aspartate + Ammonium | cytosol | 3.5.1.38 | Auritidibacter_ignavus_IMMIB_L_1656__.RAST.CDS.665 | -
Argininosuccinate Synthase | L-aspartate + ATP + L-citrulline → AMP + N(omega)-(L-Arginino)succinate + H+ + Diphosphate | cytosol | 6.3.4.5 | Auritidibacter_ignavus_IMMIB_L_1656__.RAST.CDS.508 | -
Argininosuccinate Lyase | N(omega)-(L-Arginino)succinate ⇌ L-arginine + Fumarate | cytosol | 4.3.2.1 | Auritidibacter_ignavus_IMMIB_L_1656__.RAST.CDS.1348 | -
Aspartate Transaminase | 2-Oxoglutarate + L-aspartate ⇌ L-glutamate + Oxaloacetate | cytosol | 2.6.1.1 | Auritidibacter_ignavus_IMMIB_L_1656__.RAST.CDS.110 or Auritidibacter_ignavus_IMMIB_L_1656__.RAST.CDS.908 or Auritidibacter_ignavus_IMMIB_L_1656__.RAST.CDS.1134 or Auritidibacter_ignavus_IMMIB_L_1656__.RAST.CDS.628 or Auritidibacter_ignavus_IMMIB_L_1656__.RAST.CDS.2087 | -

Genes: Auritidibacter_ignavus_IMMIB_L_1656__.RAST.CDS.569, Auritidibacter_ignavus_IMMIB_L_1656__.RAST.CDS.1348, Auritidibacter_ignavus_IMMIB_L_1656__.RAST.CDS.508, Auritidibacter_ignavus_IMMIB_L_1656__.RAST.CDS.110, Auritidibacter_ignavus_IMMIB_L_1656__.RAST.CDS.908, Auritidibacter_ignavus_IMMIB_L_1656__.RAST.CDS.1134, Auritidibacter_ignavus_IMMIB_L_1656__.RAST.CDS.628, Auritidibacter_ignavus_IMMIB_L_1656__.RAST.CDS.2087, Auritidibacter_ignavus_IMMIB_L_1656__.RAST.CDS.2090, Auritidibacter_ignavus_IMMIB_L_1656__.RAST.CDS.665

Subsystem: Alanine and aspartate metabolism